Pathway: Type II diabetes mellitus - Camelus dromedarius (Arabian camel)
KEGG pathway cdk04930
Organism: Camelus dromedarius (Arabian camel) (Eukaryotes > Animals > Mammals > Artiodactyla)
Derived from the reference map by orthology, which does not show that the pathway is active here.
Class: Human Diseases > Endocrine and metabolic disease

Insulin resistance is strongly associated with type II diabetes. "Diabetogenic" factors including FFA, TNFalpha and cellular stress induce insulin resistance through inhibition of IRS1 functions. Serine/threonine phosphorylation, interaction with SOCS, regulation of the expression, modification of the cellular localization, and degradation represent the molecular mechanisms stimulated by them. Various kinases (ERK, JNK, IKKbeta, PKCzeta, PKCtheta and mTOR) are involved in this process. The development of type II diabetes requires impaired beta-cell function. Chronic hyperglycemia has been shown to induce multiple defects in beta-cells. Hyperglycemia has been proposed to lead to large amounts of reactive oxygen species (ROS) in beta-cells, with subsequent damage to cellular components including PDX-1. Loss of PDX-1, a critical regulator of insulin promoter activity, has also been proposed as an important mechanism leading to beta-cell dysfunction. Although there is little doubt as to the importance of genetic factors in type II diabetes, genetic analysis is difficult due to complex interaction among multiple susceptibility genes and between genetic and environmental factors. Genetic studies have therefore given very diverse results. Kir6.2 and IRS are two of the candidate genes. It is known that Kir6.2 and IRS play central roles in insulin secretion and insulin signal transmission, respectively.

Interactions and regulation (reference wiring, genes placed by orthology):
* ADIPOQ acts indirectly on SLC2A4.
* INS activates INSR.
* INSR activates IRS1 and IRS1 group (IRS1, IRS2, IRS4, 105105271 [IRS3]).
* INSR acts indirectly on MAPK1/MAPK3.
* IRS1 group activates PIK3CA group (PIK3CA, PIK3CB, PIK3CD, PIK3R1, PIK3R3, PIK3R2).
* PIK3CA group acts indirectly on SLC2A4, MTOR and PRKCZ.
* PRKCZ inhibits IRS1 group by phosphorylation.
* MTOR inhibits IRS1 group by phosphorylation.
* IRS1 activates PIK3CA group.
* MAPK1/MAPK3 acts indirectly on IRS1 group.
* TNF acts indirectly on IKBKB, MAPK10/MAPK8/MAPK9 and MTOR.
* MAPK10/MAPK8/MAPK9 inhibits IRS1 group by phosphorylation.
* MAPK10/MAPK8/MAPK9 is linked to Fatty acid (relation type not given).
* IKBKB inhibits IRS1 group by phosphorylation.
* IKBKB is linked to Fatty acid (relation type not given).
* SOCS1 group (SOCS1, SOCS2, SOCS3, SOCS4) inhibits IRS1 group and INSR.
* PRKCE/PRKCD inhibits IRS1 group by phosphorylation.
* PRKCE/PRKCD is linked to D-Glucose (relation type not given).
* PDX1 induces expression of INS.
* ABCC8 is linked to ATP (relation type not given).
* ABCC8 acts indirectly on CACNA1A group (CACNA1A, CACNA1B, CACNA1C, CACNA1D, CACNA1E, CACNA1G).
* CACNA1A group is linked to INS via Calcium cation.
* KCNJ11 is linked to ATP and Potassium cation (relation type not given).
* KCNJ11 acts indirectly on CACNA1A group.
* MAFA induces expression of INS.
* SLC2A2 is linked to D-Glucose (relation type not given).
* HK2 group (HK2, HK3, HK1, HKDC1, GCK) is linked to D-Glucose (relation type not given).
* HK2 group acts indirectly on PKM/PKLR.
* PKM/PKLR is linked to Pyruvate (relation type not given).

Genes:
* HK2 (105085304): hexokinase-2 isoform X1 [K00844; EC 2.7.1.1]
* HK3 (105099579): hexokinase-3 [K00844; EC 2.7.1.1]
* HK1 (105099882): hexokinase-1 [K00844; EC 2.7.1.1]
* HKDC1 (105099884): hexokinase HKDC1 isoform X2 [K00844; EC 2.7.1.1]
* PKM (105087293): pyruvate kinase PKM isoform X2 [K00873; EC 2.7.1.40]
* PIK3CA (105085928): phosphatidylinositol 4,5-bisphosphate 3-kinase catalytic subunit alpha isoform [K00922; EC 2.7.1.153]
* PIK3CB (105086305): phosphatidylinositol 4,5-bisphosphate 3-kinase catalytic subunit beta isoform [K00922; EC 2.7.1.153]
* PIK3CD (105107003): phosphatidylinositol 4,5-bisphosphate 3-kinase catalytic subunit delta isoform [K00922; EC 2.7.1.153]
* PIK3R1 (105084758): phosphatidylinositol 3-kinase regulatory subunit alpha isoform X1 [K02649]
* PIK3R3 (105092913): phosphatidylinositol 3-kinase regulatory subunit gamma isoform X2 [K02649]
* PIK3R2 (105101867): phosphatidylinositol 3-kinase regulatory subunit beta isoform X1 [K02649]
* TNF (105087473): tumor necrosis factor [K03156]
* CACNA1A (105100784): LOW QUALITY PROTEIN: voltage-dependent P/Q-type calcium channel subunit alpha-1A [K04344]
* MAPK1 (105095214): mitogen-activated protein kinase 1 [K04371; EC 2.7.11.24]
* MAPK3 (105102769): mitogen-activated protein kinase 3 [K04371; EC 2.7.11.24]
* MAPK10 (105091591): mitogen-activated protein kinase 10 isoform X4 [K04440; EC 2.7.11.24]
* MAPK8 (105094659): mitogen-activated protein kinase 8 isoform X1 [K04440; EC 2.7.11.24]
* MAPK9 (105100625): mitogen-activated protein kinase 9 isoform X1 [K04440; EC 2.7.11.24]
* INS (116152037): insulin [K04526]
* INSR (105087555): insulin receptor isoform X1 [K04527; EC 2.7.10.1]
* SOCS1 (105089066): suppressor of cytokine signaling 1 [K04694]
* SOCS2 (105097413): suppressor of cytokine signaling 2 [K04695]
* SOCS3 (105092151): suppressor of cytokine signaling 3 [K04696]
* SOCS4 (105091440): suppressor of cytokine signaling 4 [K04697]
* CACNA1B (105102103): LOW QUALITY PROTEIN: voltage-dependent N-type calcium channel subunit alpha-1B [K04849]
* CACNA1C (105100748): voltage-dependent L-type calcium channel subunit alpha-1C isoform X1 [K04850]
* CACNA1D (105093176): voltage-dependent L-type calcium channel subunit alpha-1D isoform X1 [K04851]
* CACNA1E (105096253): LOW QUALITY PROTEIN: voltage-dependent R-type calcium channel subunit alpha-1E [K04852]
* CACNA1G (105097747): voltage-dependent T-type calcium channel subunit alpha-1G isoform X1 [K04854]
* KCNJ11 (105086669): potassium inwardly-rectifying channel subfamily J member 11 [K05004]
* ABCC8 (105086704): ATP-binding cassette subfamily C (CFTR/MRP) member 8 [K05032]
* PRKCD (105093214): protein kinase C delta type [K06068; EC 2.7.11.13]
* IRS2 (116157131): LOW QUALITY PROTEIN: insulin receptor substrate 2 [K07187]
* SLC2A4 (105103041): solute carrier family 2, facilitated glucose transporter member 4 [K07191]
* MTOR (105107024): serine/threonine-protein kinase mTOR isoform X1 [K07203; EC 2.7.11.1]
* IKBKB (105086448): inhibitor of nuclear factor kappa-B kinase subunit beta [K07209; EC 2.7.11.10]
* ADIPOQ (105085843): adiponectin [K07296]
* SLC2A2 (105086009): solute carrier family 2, facilitated glucose transporter member 2 isoform X1 [K07593]
* PDX1 (105086580): pancreas/duodenum homeobox protein 1 [K07594]
* MAFA (105103887): LOW QUALITY PROTEIN: transcription factor MafA [K07595]
* PKLR (105088819): pyruvate kinase PKLR isoform X1 [K12406; EC 2.7.1.40]
* GCK (105092330): hexokinase-4 [K12407; EC 2.7.1.2]
* IRS1 (105088301): insulin receptor substrate 1 [K16172]
* 105105271: insulin receptor substrate 3 [K17445]
* IRS4 (105099556): LOW QUALITY PROTEIN: insulin receptor substrate 4 [K17446]
* PRKCE (105103566): protein kinase C epsilon type isoform X1 [K18050; EC 2.7.11.13]
* PRKCZ (105105552): protein kinase C zeta type isoform X1 [K18952; EC 2.7.11.13]
